A KEGG organism pathway
Organism: Dermacoccus nishinomiyaensis (Prokaryotes > Bacteria > Actinomycetota > Dermacoccus)
Projected from a reference pathway through KEGG orthologs, so not all of it need apply to this organism.

[Reaction sequence 1 (genes listed for only part of it)]
1) GTP => 2,5-Diamino-6-(5-phospho-D-ribosylamino)pyrimidin-4(3H)-one. GTP + 4 H2O <=> Formate + 2,5-Diamino-6-(5-phospho-D-ribosylamino)pyrimidin-4(3H)-one + 2 Orthophosphate (R00425, EC 3.5.4.25). Catalysed by 3,4-dihydroxy 2-butanone 4-phosphate synthase / GTP cyclohydrolase II: HX89_08260.
2) 2,5-Diamino-6-(5-phospho-D-ribosylamino)pyrimidin-4(3H)-one => 5-Amino-6-(5'-phosphoribosylamino)uracil. 2,5-Diamino-6-(5-phospho-D-ribosylamino)pyrimidin-4(3H)-one + H2O <=> 5-Amino-6-(5'-phosphoribosylamino)uracil + Ammonia (R03459, EC 3.5.4.26). Catalysed by diaminohydroxyphosphoribosylaminopyrimidine deaminase / 5-amino-6-(5-phosphoribosylamino)uracil reductase: HX89_08275.
3) 5-Amino-6-(5'-phosphoribosylamino)uracil => 5-Amino-6-(5'-phospho-D-ribitylamino)uracil. 5-Amino-6-(5'-phospho-D-ribitylamino)uracil + NADP+ <=> 5-Amino-6-(5'-phosphoribosylamino)uracil + NADPH + H+ (R03458, EC 1.1.1.193). Catalysed by diaminohydroxyphosphoribosylaminopyrimidine deaminase / 5-amino-6-(5-phosphoribosylamino)uracil reductase: HX89_08275.
4) 5-Amino-6-(5'-phospho-D-ribitylamino)uracil => 5-Amino-6-(1-D-ribitylamino)uracil. Reaction R07280. No gene is listed for this step.
5) New starting compound: D-Ribulose 5-phosphate => L-3,4-Dihydroxybutan-2-one 4-phosphate. D-Ribulose 5-phosphate <=> L-3,4-Dihydroxybutan-2-one 4-phosphate + Formate (R07281, EC 4.1.99.12). Catalysed by 3,4-dihydroxy 2-butanone 4-phosphate synthase / GTP cyclohydrolase II: HX89_08260.
6) 5-Amino-6-(1-D-ribitylamino)uracil + L-3,4-Dihydroxybutan-2-one 4-phosphate => 6,7-Dimethyl-8-(D-ribityl)lumazine. 5-Amino-6-(1-D-ribitylamino)uracil + L-3,4-Dihydroxybutan-2-one 4-phosphate <=> 6,7-Dimethyl-8-(D-ribityl)lumazine + 2 H2O + Orthophosphate (R04457, EC 2.5.1.78). Catalysed by 6,7-dimethyl-8-ribityllumazine synthase: HX89_08255.
7) 6,7-Dimethyl-8-(D-ribityl)lumazine => Riboflavin. 2 6,7-Dimethyl-8-(D-ribityl)lumazine <=> Riboflavin + 5-Amino-6-(1-D-ribitylamino)uracil (R00066, EC 2.5.1.9). Catalysed by riboflavin synthase: HX89_08270.
8) Riboflavin => FMN. ATP + Riboflavin <=> ADP + FMN (R00549, EC 2.7.1.26). Catalysed by riboflavin kinase / FMN adenylyltransferase: HX89_09400.
9) FMN => FAD. ATP + FMN <=> Diphosphate + FAD (R00161, EC 2.7.7.2). Catalysed by riboflavin kinase / FMN adenylyltransferase: HX89_09400.

[Further reactions]
  Prenol => Dimethylallyl phosphate. Prenol + ATP <=> Dimethylallyl phosphate + ADP (R12897, EC 2.7.1.-). Catalysed by hydroxyethylthiazole kinase: HX89_13785.

[Compounds on the reference map, across all species]
FAD; GTP; FMN; D-Ribulose 5-phosphate; Dimethylallyl diphosphate; Riboflavin; Ribitol; Reduced riboflavin; 5-Amino-6-(5'-phosphoribosylamino)uracil; 2,5-Diamino-6-(5-phospho-D-ribosylamino)pyrimidin-4(3H)-one; FADH2; Prenol; Lumichrome; Reduced FMN; Dimethylbenzimidazole; 6,7-Dimethyl-8-(D-ribityl)lumazine; 5-Amino-6-(5'-phospho-D-ribitylamino)uracil; 5-Amino-6-(1-D-ribitylamino)uracil; 7-Hydroxy-6-methyl-8-ribityllumazine; L-3,4-Dihydroxybutan-2-one 4-phosphate; 2-Amino-5-formylamino-6-(5-phospho-D-ribosylamino)pyrimidin-4(3H)-one; 2,5-Diamino-6-(5-phospho-D-ribitylamino)pyrimidin-4(3H)-one; Dimethylallyl phosphate; Prenylated FMNH2

This pathway is Riboflavin metabolism - Dermacoccus nishinomiyaensis.
KEGG pathway dni00740
Class: Metabolism > Metabolism of cofactors and vitamins

[Related pathways]
  Pentose phosphate pathway; Pentose and glucuronate interconversions; Purine metabolism; Porphyrin metabolism; Terpenoid backbone biosynthesis
